A KEGG organism pathway
Organism: Hyaena hyaena (striped hyena) (Eukaryotes > Animals > Mammals > Carnivora)
The steps and any description are KEGG's general ones. This genome's genes are matched to them by orthology.

[Reactions]
- Caffeine => 1,7-Dimethylxanthine. Caffeine + NADPH + Oxygen + H+ <=> 1,7-Dimethylxanthine + NADP+ + Formaldehyde + H2O (R07939, EC 1.14.14.1). Catalysed by cytochrome P450 family 1 subfamily A2: 120235751.
- 1-Methylxanthine => 1-Methyluric acid. 1-Methylxanthine + H2O + Oxygen <=> 1-Methyluric acid + Hydrogen peroxide (R07942, EC 1.17.3.2). Catalysed by xanthine dehydrogenase/oxidase: XDH (120227484).
- 1,3,7-Trimethyluric acid => 3,6,8-Trimethylallantoin. 1,3,7-Trimethyluric acid + Oxygen + 2 H2O <=> 3,6,8-Trimethylallantoin + CO2 + Hydrogen peroxide (R07981, EC 1.7.3.3). Catalysed by urate oxidase: 120241661.
- 1,7-Dimethylxanthine <=> 5-Acetylamino-6-formylamino-3-methyluracil (R07940, EC 2.3.1.5). Catalysed by arylamine N-acetyltransferase: 120233984.
- 1,7-Dimethylxanthine <=> 1-Methylxanthine (R07943, EC 1.14.14.1). Catalysed by cytochrome P450 family 1 subfamily A2: 120235751.
- 1,7-Dimethylxanthine <=> 1,7-Dimethyluric acid (R07945, EC 1.14.14.1). Catalysed by cytochrome P450 family 1 subfamily A2: 120235751.
- 1,7-Dimethylxanthine => 1,7-Dimethyluric acid. 1,7-Dimethylxanthine + Oxygen + H2O <=> 1,7-Dimethyluric acid + Hydrogen peroxide (R07977, EC 1.17.3.2). Catalysed by xanthine dehydrogenase/oxidase: XDH.
- Theobromine => 3,7-Dimethyluric acid. Theobromine + H2O + Oxygen <=> 3,7-Dimethyluric acid + Hydrogen peroxide (R07978, EC 1.17.3.2). Catalysed by xanthine dehydrogenase/oxidase: XDH.
- 7-Methylxanthine => 7-Methyluric acid. 7-Methylxanthine + Oxygen + H2O <=> 7-Methyluric acid + Hydrogen peroxide (R07979, EC 1.17.3.2). Catalysed by xanthine dehydrogenase/oxidase: XDH.

The pathway described above: Caffeine metabolism - Hyaena hyaena (striped hyena)
KEGG pathway hhv00232
Class: Metabolism > Biosynthesis of other secondary metabolites
